Isolated in Homo sapiens (part 1 of 2)
Subsystem of ecHepG2_batch (ecModels, ecHepG2), a genome-scale metabolic model of Homo sapiens. It holds 354 reactions and 348 genes.

1. HMR_9489, EC 3.1.3.17
   [phosphorylase A] + 4 H2O -> 2 [phosphorylase B] + 4 Pi  (cytosol)

2. (arm) (arm_HMR_9488)
   2 [phosphorylase B] + 4 ATP -> pmet_HMR_9488  (cytosol)
   Genes: PHKA2 or PHKA1 or PHKB or PHKG2 or CALM1

3. (No1) (HMR_9488No1)
   pmet_HMR_9488 [cytosol] + 1.1455e-05 prot_P46019 [extracellular] -> [phosphorylase A] [cytosol] + 4 ADP [cytosol]
   Genes: PHKA2

4. (No2) (HMR_9488No2)
   pmet_HMR_9488 [cytosol] + 1.1455e-05 prot_P46020 [extracellular] -> [phosphorylase A] [cytosol] + 4 ADP [cytosol]
   Genes: PHKA1

5. (No3) (HMR_9488No3)
   pmet_HMR_9488 [cytosol] + 1.1455e-05 prot_Q93100 [extracellular] -> [phosphorylase A] [cytosol] + 4 ADP [cytosol]
   Genes: PHKB

6. (No4) (HMR_9488No4)
   pmet_HMR_9488 [cytosol] + 1.1455e-05 prot_P15735 [extracellular] -> [phosphorylase A] [cytosol] + 4 ADP [cytosol]
   Genes: PHKG2

7. (No5) (HMR_9488No5)
   pmet_HMR_9488 [cytosol] + 1.1455e-05 prot_P0DP23 [extracellular] -> [phosphorylase A] [cytosol] + 4 ADP [cytosol]
   Genes: CALM1

8. HMR_9494, EC 3.1.3.53
   [myosin light chain]-phosphate + H2O -> [myosin light chain] + Pi  (cytosol)

9. (arm) (arm_HMR_9493)
   [myosin light chain] + ATP -> pmet_HMR_9493  (cytosol)
   Genes: MYLK or OBSL1

10. (No1) (HMR_9493No1)
   pmet_HMR_9493 [cytosol] + 5.3729e-05 prot_Q15746 [extracellular] -> [myosin light chain]-phosphate [cytosol] + ADP [cytosol]
   Genes: MYLK

11. (No2) (HMR_9493No2)
   pmet_HMR_9493 [cytosol] + 5.3729e-05 prot_O75147 [extracellular] -> [myosin light chain]-phosphate [cytosol] + ADP [cytosol]
   Genes: OBSL1

12. (arm) (arm_HMR_9516)
   [pyruvate dehydrogenase (acetyl transferring)]-phosphate + H2O -> pmet_HMR_9516  (cytosol)
   Genes: PDP1 or PDP2

13. (No1) (HMR_9516No1)
   pmet_HMR_9516 [cytosol] + 4.8309e-05 prot_Q9P0J1 [extracellular] -> [pyruvate dehydrogenase (acetyl transferring)] [cytosol] + Pi [cytosol]
   Genes: PDP1

14. (arm) (arm_HMR_9517)
   [pyruvate dehydrogenase (acetyl transferring)] + ATP -> pmet_HMR_9517  (cytosol)
   Genes: PDK2 or PDK3 or PDK1

15. (No1) (HMR_9517No1)
   pmet_HMR_9517 [cytosol] + 8.8183e-05 prot_Q15119 [extracellular] -> [pyruvate dehydrogenase (acetyl transferring)]-phosphate [cytosol] + ADP [cytosol]
   Genes: PDK2

16. (No2) (HMR_9517No2)
   pmet_HMR_9517 [cytosol] + 8.8183e-05 prot_Q15120 [extracellular] -> [pyruvate dehydrogenase (acetyl transferring)]-phosphate [cytosol] + ADP [cytosol]
   Genes: PDK3

17. (No3) (HMR_9517No3)
   pmet_HMR_9517 [cytosol] + 8.8183e-05 prot_Q15118 [extracellular] -> [pyruvate dehydrogenase (acetyl transferring)]-phosphate [cytosol] + ADP [cytosol]
   Genes: PDK1

18. (No2) (HMR_9516No2)
   pmet_HMR_9516 [cytosol] + 4.8309e-05 prot_Q9P2J9 [extracellular] -> [pyruvate dehydrogenase (acetyl transferring)] [cytosol] + Pi [cytosol]
   Genes: PDP2

19. (arm) (arm_HMR_9577)
   [protein] + ATP -> pmet_HMR_9577  (cytosol)
   Genes: MAP3K9 or CDKL3 or MARK4 or CDKL5 or CDK11A or DYRK4 or MAP4K3 or MAP4K5 or CLK1 or VRK2 or MAP2K3 or TRIO or MAPK9 or EIF2AK2 or RIOK2 or CDK17 or WNK1 or HIPK2 or PKN2 or MAP2K4 or SLK or CDK13 or PRKCZ or ROCK1 or MAST4 or MAPK6 or TESK2 or CSNK2A2 or MAP4K4 or PRKACA or SPEG or MARK2 or STK10 or MAP3K13 or NUAK1 or MARK3 or MAP2K7 or ARAF or MKNK1 or MOK or STK17B or MAP3K4 or MAST2 or EIF2AK1 or NLK or AURKA or MAPKAPK5 or MAP3K20 or TRPM7 or MAP3K1 or SRPK1 or CDC7 or MAST3 or MKNK2 or MAPK1 or CDKL1 or VRK1 or SGK2 or STK4 or CSNK2A1 or RIOK3 or PIM2 or CDK16 or STK24 or MAPK3 or SGK3 or RIPK2 or IKBKB or STK3 or DMPK or VRK3 or DYRK1B or AKT2 or PRKD2 or MAST1 or CDK6 or PRKAG2 or LIMK1 or TGFBR1 or TESK1 or MAPK8 or BMPR1A or MAP3K8 or RPS6KB1 or PRKAR1A or MAP2K6 or HIPK3 or CAMKK2 or MAPK14 or STK38 or CILK1 or PRP4K or TTK or CERT1 or CLK4 or CSNK1A1 or PRKAR2A or MAPKAPK3 or ACVR2B or NEK4 or ACVR1 or STK16 or PASK or STK25 or PRKD3 or AAK1 or CDK18 or NEK2 or RPS6KA1 or STK11 or SGK1 or NEK6 or NEK9 or MASTL or ACVR2A or CIT or PKN1 or CDK2 or RIOK1 or GTF2F1 or STK35 or WNK4 or MAP2K2 or DYRK2 or PKMYT1 or EIF2AK4 or PRKCSH or STK33 or PAK4 or MAP3K10 or LATS1 or PRKAB2 or RAF1 or PRKAA1 or CDK8 or DSTYK or CSNK1G2 or CDK7 or IRAK2 or CAMK1 or ROCK2 or STK26 or TAOK3 or SRPK2 or MAP3K7 or CDK4 or ACVR1B or NEK3 or RPS6KC1 or CDK9 or PRPF4 or PIM1 or RIPK1 or NEK1 or MAP2K5 or BMP2K or TSSK4 or ULK3 or PDPK1 or MINK1 or CSNK1D or HUNK or AKT1 or PLK4 or MAP3K6 or PRKACB or IKBKE or DYRK3 or CDC42BPA or CAMK2D or PLK2 or TLK2 or CASK or TAF1 or CAMK2G or PAK1 or ATM or CHEK1 or TAOK2 or LATS2 or CSNK1G3 or NEK7 or UHMK1 or PRKCA or CDK19 or MAPK13 or BUB1B or SMG1 or DYRK1A or BRAF or PINK1 or PSKH1 or KALRN or PKN3 or TAOK1 or SIK3 or NEK8 or RPS6KA4 or PRKAA2 or TSSK3 or MAPKAPK2 or HIPK1 or STK36 or TGFBR2 or NUAK2 or PRKCI or SNRK or PRKCD or STK17A or CDK5 or FASTK or WNK2 or MELK or STK32C or ILK or WEE1 or MAPK7 or PLK1 or CDK12 or DAPK3 or ULK4 or MAP4K2 or PBK or MLKL or MAP2K1 or CSNK1G1 or BUB1 or MAP3K2 or SIK2 or CDK1 or PRKCE or CDC42BPG or EIF2AK3 or TP53RK or OXSR1 or MAP3K11 or PLK3 or ATR or RPS6KB2 or CLK2 or ULK1 or RPS6KA3 or ERN1 or GAK or AURKB or CLK3 or PAK2 or MAP3K15 or LMTK1 or LIMK2 or RIPK4 or TBK1 or CHEK2 or IRAK1 or CDK10 or BCR or MAPK12 or PRKAR1B or PIK3R4 or DAPK1 or IRAK4 or PIM3 or TLK1 or STK39 or CDC42BPB or MAP3K3 or BMPR2 or WHR1 or CSNK2B or STK38L or CHUK or CSNK1E or CDK11B or CDK3 or PRKDC

20. (No1) (HMR_9577No1)
   pmet_HMR_9577 [cytosol] + 0.0010684 prot_P80192 [extracellular] -> ADP [cytosol] + phosphoprotein [cytosol]
   Genes: MAP3K9

21. (arm) (arm_HMR_9578)
   H2O + phosphoprotein -> pmet_HMR_9578  (cytosol)
   Genes: PPP5C or PHLPP2 or CTDP1 or PPP2R2C or DUSP13B or DUSP12 or PHLPP1 or SSH1 or PPM1F or CDKN3 or PPM1A or PPP2CB or PPP2R1A or PPP3CB or DUSP3 or PTPMT1 or DUSP16 or EPM2A or DUSP22 or PPP2CA or PPM1G or PPP6C or PPP1R3C or DUSP1 or PPP3CC or RPAP2 or STYXL1 or DUSP9 or ILKAP or PPP2R1B or PPM1B or DUSP5 or PPP3CA or DUSP6 or SSH2 or DUSP10 or DUSP11 or CTDSP1 or CTDSPL or PPP4C or SSU72 or DUSP14 or DUSP19 or PPM1K or DUSP7 or PPM1M or UBLCP1 or DUSP18 or PPP2R3B or PPM1D or PPP1CA or SSH3 or CTDSP2 or PPP1R2 or DUSP8 or PPP1CC or DUSP28 or PPP1CB or PPP3R1 or PPP2R2A or PGAM5

22. (No1) (HMR_9578No1)
   pmet_HMR_9578 [cytosol] + 1.634e-06 prot_P53041 [extracellular] -> [protein] [cytosol] + Pi [cytosol]
   Genes: PPP5C

23. (No2) (HMR_9578No2)
   pmet_HMR_9578 [cytosol] + 1.634e-06 prot_Q6ZVD8 [extracellular] -> [protein] [cytosol] + Pi [cytosol]
   Genes: PHLPP2

24. (No3) (HMR_9578No3)
   pmet_HMR_9578 [cytosol] + 1.634e-06 prot_Q9Y5B0 [extracellular] -> [protein] [cytosol] + Pi [cytosol]
   Genes: CTDP1

25. (No4) (HMR_9578No4)
   pmet_HMR_9578 [cytosol] + 2.8607e-07 prot_Q9Y2T4 [extracellular] -> [protein] [cytosol] + Pi [cytosol]
   Genes: PPP2R2C

26. (No5) (HMR_9578No5)
   1.0767e-06 prot_Q6B8I1 [extracellular] + pmet_HMR_9578 [cytosol] -> [protein] [cytosol] + Pi [cytosol]
   Genes: DUSP13B

27. (No6) (HMR_9578No6)
   1.0767e-06 prot_Q9UNI6 [extracellular] + pmet_HMR_9578 [cytosol] -> [protein] [cytosol] + Pi [cytosol]
   Genes: DUSP12

28. (No7) (HMR_9578No7)
   pmet_HMR_9578 [cytosol] + 1.634e-06 prot_O60346 [extracellular] -> [protein] [cytosol] + Pi [cytosol]
   Genes: PHLPP1

29. (No8) (HMR_9578No8)
   1.0767e-06 prot_Q8WYL5 [extracellular] + pmet_HMR_9578 [cytosol] -> [protein] [cytosol] + Pi [cytosol]
   Genes: SSH1

30. (No9) (HMR_9578No9)
   pmet_HMR_9578 [cytosol] + 1.634e-06 prot_P49593 [extracellular] -> [protein] [cytosol] + Pi [cytosol]
   Genes: PPM1F

31. (No10) (HMR_9578No10)
   1.0767e-06 prot_Q16667 [extracellular] + pmet_HMR_9578 [cytosol] -> [protein] [cytosol] + Pi [cytosol]
   Genes: CDKN3

32. (No11) (HMR_9578No11)
   pmet_HMR_9578 [cytosol] + 1.634e-06 prot_P35813 [extracellular] -> [protein] [cytosol] + Pi [cytosol]
   Genes: PPM1A

33. (No12) (HMR_9578No12)
   pmet_HMR_9578 [cytosol] + 1.634e-06 prot_P62714 [extracellular] -> [protein] [cytosol] + Pi [cytosol]
   Genes: PPP2CB

34. (No13) (HMR_9578No13)
   pmet_HMR_9578 [cytosol] + 2.8607e-07 prot_P30153 [extracellular] -> [protein] [cytosol] + Pi [cytosol]
   Genes: PPP2R1A

35. (No14) (HMR_9578No14)
   pmet_HMR_9578 [cytosol] + 1.634e-06 prot_P16298 [extracellular] -> [protein] [cytosol] + Pi [cytosol]
   Genes: PPP3CB

36. (No15) (HMR_9578No15)
   1.0767e-06 prot_P51452 [extracellular] + pmet_HMR_9578 [cytosol] -> [protein] [cytosol] + Pi [cytosol]
   Genes: DUSP3

37. (No16) (HMR_9578No16)
   1.0767e-06 prot_Q8WUK0 [extracellular] + pmet_HMR_9578 [cytosol] -> [protein] [cytosol] + Pi [cytosol]
   Genes: PTPMT1

38. (No17) (HMR_9578No17)
   1.0767e-06 prot_Q9BY84 [extracellular] + pmet_HMR_9578 [cytosol] -> [protein] [cytosol] + Pi [cytosol]
   Genes: DUSP16

39. (No18) (HMR_9578No18)
   2.8607e-07 prot_O95278 [extracellular] + pmet_HMR_9578 [cytosol] -> [protein] [cytosol] + Pi [cytosol]
   Genes: EPM2A

40. (No19) (HMR_9578No19)
   1.0767e-06 prot_Q9NRW4 [extracellular] + pmet_HMR_9578 [cytosol] -> [protein] [cytosol] + Pi [cytosol]
   Genes: DUSP22

41. (No20) (HMR_9578No20)
   pmet_HMR_9578 [cytosol] + 1.634e-06 prot_P67775 [extracellular] -> [protein] [cytosol] + Pi [cytosol]
   Genes: PPP2CA

42. (No21) (HMR_9578No21)
   pmet_HMR_9578 [cytosol] + 1.634e-06 prot_O15355 [extracellular] -> [protein] [cytosol] + Pi [cytosol]
   Genes: PPM1G

43. (No22) (HMR_9578No22)
   pmet_HMR_9578 [cytosol] + 1.634e-06 prot_O00743 [extracellular] -> [protein] [cytosol] + Pi [cytosol]
   Genes: PPP6C

44. (No23) (HMR_9578No23)
   2.8607e-07 prot_Q9UQK1 [extracellular] + pmet_HMR_9578 [cytosol] -> [protein] [cytosol] + Pi [cytosol]
   Genes: PPP1R3C

45. (No24) (HMR_9578No24)
   1.0767e-06 prot_P28562 [extracellular] + pmet_HMR_9578 [cytosol] -> [protein] [cytosol] + Pi [cytosol]
   Genes: DUSP1

46. (No25) (HMR_9578No25)
   pmet_HMR_9578 [cytosol] + 1.634e-06 prot_P48454 [extracellular] -> [protein] [cytosol] + Pi [cytosol]
   Genes: PPP3CC

47. (No26) (HMR_9578No26)
   pmet_HMR_9578 [cytosol] + 1.634e-06 prot_Q8IXW5 [extracellular] -> [protein] [cytosol] + Pi [cytosol]
   Genes: RPAP2

48. (No27) (HMR_9578No27)
   2.8607e-07 prot_Q9Y6J8 [extracellular] + pmet_HMR_9578 [cytosol] -> [protein] [cytosol] + Pi [cytosol]
   Genes: STYXL1

49. (No28) (HMR_9578No28)
   1.0767e-06 prot_Q99956 [extracellular] + pmet_HMR_9578 [cytosol] -> [protein] [cytosol] + Pi [cytosol]
   Genes: DUSP9

50. (No29) (HMR_9578No29)
   pmet_HMR_9578 [cytosol] + 1.634e-06 prot_Q9H0C8 [extracellular] -> [protein] [cytosol] + Pi [cytosol]
   Genes: ILKAP

51. (No30) (HMR_9578No30)
   pmet_HMR_9578 [cytosol] + 2.8607e-07 prot_P30154 [extracellular] -> [protein] [cytosol] + Pi [cytosol]
   Genes: PPP2R1B

52. (No31) (HMR_9578No31)
   pmet_HMR_9578 [cytosol] + 1.634e-06 prot_O75688 [extracellular] -> [protein] [cytosol] + Pi [cytosol]
   Genes: PPM1B

53. (No32) (HMR_9578No32)
   1.0767e-06 prot_Q16690 [extracellular] + pmet_HMR_9578 [cytosol] -> [protein] [cytosol] + Pi [cytosol]
   Genes: DUSP5

54. (No33) (HMR_9578No33)
   pmet_HMR_9578 [cytosol] + 1.634e-06 prot_Q08209 [extracellular] -> [protein] [cytosol] + Pi [cytosol]
   Genes: PPP3CA

55. (No34) (HMR_9578No34)
   1.0767e-06 prot_Q16828 [extracellular] + pmet_HMR_9578 [cytosol] -> [protein] [cytosol] + Pi [cytosol]
   Genes: DUSP6

56. (No35) (HMR_9578No35)
   1.0767e-06 prot_Q76I76 [extracellular] + pmet_HMR_9578 [cytosol] -> [protein] [cytosol] + Pi [cytosol]
   Genes: SSH2

57. (No36) (HMR_9578No36)
   1.0767e-06 prot_Q9Y6W6 [extracellular] + pmet_HMR_9578 [cytosol] -> [protein] [cytosol] + Pi [cytosol]
   Genes: DUSP10

58. (No37) (HMR_9578No37)
   2.8607e-07 prot_O75319 [extracellular] + pmet_HMR_9578 [cytosol] -> [protein] [cytosol] + Pi [cytosol]
   Genes: DUSP11

59. (No38) (HMR_9578No38)
   pmet_HMR_9578 [cytosol] + 1.634e-06 prot_Q9GZU7 [extracellular] -> [protein] [cytosol] + Pi [cytosol]
   Genes: CTDSP1

60. (No39) (HMR_9578No39)
   pmet_HMR_9578 [cytosol] + 1.634e-06 prot_O15194 [extracellular] -> [protein] [cytosol] + Pi [cytosol]
   Genes: CTDSPL

61. (No40) (HMR_9578No40)
   pmet_HMR_9578 [cytosol] + 1.634e-06 prot_P60510 [extracellular] -> [protein] [cytosol] + Pi [cytosol]
   Genes: PPP4C

62. (No41) (HMR_9578No41)
   pmet_HMR_9578 [cytosol] + 1.634e-06 prot_Q9NP77 [extracellular] -> [protein] [cytosol] + Pi [cytosol]
   Genes: SSU72

63. (No42) (HMR_9578No42)
   1.0767e-06 prot_Q8WTR2 [extracellular] + pmet_HMR_9578 [cytosol] -> [protein] [cytosol] + Pi [cytosol]
   Genes: DUSP19

64. (No43) (HMR_9578No43)
   pmet_HMR_9578 [cytosol] + 1.634e-06 prot_Q8N3J5 [extracellular] -> [protein] [cytosol] + Pi [cytosol]
   Genes: PPM1K

65. (No44) (HMR_9578No44)
   1.0767e-06 prot_Q16829 [extracellular] + pmet_HMR_9578 [cytosol] -> [protein] [cytosol] + Pi [cytosol]
   Genes: DUSP7

66. (No45) (HMR_9578No45)
   pmet_HMR_9578 [cytosol] + 1.634e-06 prot_Q96MI6 [extracellular] -> [protein] [cytosol] + Pi [cytosol]
   Genes: PPM1M

67. (No46) (HMR_9578No46)
   pmet_HMR_9578 [cytosol] + 1.634e-06 prot_Q8WVY7 [extracellular] -> [protein] [cytosol] + Pi [cytosol]
   Genes: UBLCP1

68. (No47) (HMR_9578No47)
   1.0767e-06 prot_Q8NEJ0 [extracellular] + pmet_HMR_9578 [cytosol] -> [protein] [cytosol] + Pi [cytosol]
   Genes: DUSP18

69. (No48) (HMR_9578No48)
   pmet_HMR_9578 [cytosol] + 2.8607e-07 prot_Q9Y5P8 [extracellular] -> [protein] [cytosol] + Pi [cytosol]
   Genes: PPP2R3B

70. (No49) (HMR_9578No49)
   pmet_HMR_9578 [cytosol] + 1.634e-06 prot_O15297 [extracellular] -> [protein] [cytosol] + Pi [cytosol]
   Genes: PPM1D

71. (No50) (HMR_9578No50)
   pmet_HMR_9578 [cytosol] + 1.634e-06 prot_P62136 [extracellular] -> [protein] [cytosol] + Pi [cytosol]
   Genes: PPP1CA

72. (No2) (HMR_9577No2)
   pmet_HMR_9577 [cytosol] + 0.00099206 prot_Q8IVW4 [extracellular] -> ADP [cytosol] + phosphoprotein [cytosol]
   Genes: CDKL3

73. (No3) (HMR_9577No3)
   pmet_HMR_9577 [cytosol] + 1.7361 prot_Q96L34 [extracellular] -> ADP [cytosol] + phosphoprotein [cytosol]
   Genes: MARK4

74. (No4) (HMR_9577No4)
   pmet_HMR_9577 [cytosol] + 0.00099206 prot_O76039 [extracellular] -> ADP [cytosol] + phosphoprotein [cytosol]
   Genes: CDKL5

75. (No5) (HMR_9577No5)
   pmet_HMR_9577 [cytosol] + 0.00099206 prot_Q9UQ88 [extracellular] -> ADP [cytosol] + phosphoprotein [cytosol]
   Genes: CDK11A

76. (No6) (HMR_9577No6)
   5.291e-05 prot_Q9NR20 [extracellular] + pmet_HMR_9577 [cytosol] -> ADP [cytosol] + phosphoprotein [cytosol]
   Genes: DYRK4

77. (No7) (HMR_9577No7)
   pmet_HMR_9577 [cytosol] + 1.7361 prot_Q8IVH8 [extracellular] -> ADP [cytosol] + phosphoprotein [cytosol]
   Genes: MAP4K3

78. (No8) (HMR_9577No8)
   pmet_HMR_9577 [cytosol] + 1.7361 prot_Q9Y4K4 [extracellular] -> ADP [cytosol] + phosphoprotein [cytosol]
   Genes: MAP4K5

79. (No9) (HMR_9577No9)
   5.291e-05 prot_P49759 [extracellular] + pmet_HMR_9577 [cytosol] -> ADP [cytosol] + phosphoprotein [cytosol]
   Genes: CLK1

80. (No10) (HMR_9577No10)
   pmet_HMR_9577 [cytosol] + 1.7361 prot_Q86Y07 [extracellular] -> ADP [cytosol] + phosphoprotein [cytosol]
   Genes: VRK2

81. (No11) (HMR_9577No11)
   0.003268 prot_P46734 [extracellular] + pmet_HMR_9577 [cytosol] -> ADP [cytosol] + phosphoprotein [cytosol]
   Genes: MAP2K3

82. (No12) (HMR_9577No12)
   pmet_HMR_9577 [cytosol] + 1.7361 prot_O75962 [extracellular] -> ADP [cytosol] + phosphoprotein [cytosol]
   Genes: TRIO

83. (No13) (HMR_9577No13)
   pmet_HMR_9577 [cytosol] + 0.00028345 prot_P45984 [extracellular] -> ADP [cytosol] + phosphoprotein [cytosol]
   Genes: MAPK9

84. (No14) (HMR_9577No14)
   pmet_HMR_9577 [cytosol] + 5.0505e-06 prot_P19525 [extracellular] -> ADP [cytosol] + phosphoprotein [cytosol]
   Genes: EIF2AK2

85. (No15) (HMR_9577No15)
   pmet_HMR_9577 [cytosol] + 1.7361 prot_Q9BVS4 [extracellular] -> ADP [cytosol] + phosphoprotein [cytosol]
   Genes: RIOK2

86. (No16) (HMR_9577No16)
   pmet_HMR_9577 [cytosol] + 0.00099206 prot_Q00537 [extracellular] -> ADP [cytosol] + phosphoprotein [cytosol]
   Genes: CDK17

87. (No17) (HMR_9577No17)
   pmet_HMR_9577 [cytosol] + 1.7361 prot_Q9H4A3 [extracellular] -> ADP [cytosol] + phosphoprotein [cytosol]
   Genes: WNK1

88. (No18) (HMR_9577No18)
   pmet_HMR_9577 [cytosol] + 1.7361 prot_Q9H2X6 [extracellular] -> ADP [cytosol] + phosphoprotein [cytosol]
   Genes: HIPK2

89. (No19) (HMR_9577No19)
   pmet_HMR_9577 [cytosol] + 2.8058e-05 prot_Q16513 [extracellular] -> ADP [cytosol] + phosphoprotein [cytosol]
   Genes: PKN2

90. (No20) (HMR_9577No20)
   0.003268 prot_P45985 [extracellular] + pmet_HMR_9577 [cytosol] -> ADP [cytosol] + phosphoprotein [cytosol]
   Genes: MAP2K4

91. (No21) (HMR_9577No21)
   pmet_HMR_9577 [cytosol] + 1.7361 prot_Q9H2G2 [extracellular] -> ADP [cytosol] + phosphoprotein [cytosol]
   Genes: SLK

92. (No22) (HMR_9577No22)
   pmet_HMR_9577 [cytosol] + 0.00099206 prot_Q14004 [extracellular] -> ADP [cytosol] + phosphoprotein [cytosol]
   Genes: CDK13

93. (No23) (HMR_9577No23)
   pmet_HMR_9577 [cytosol] + 2.8058e-05 prot_Q05513 [extracellular] -> ADP [cytosol] + phosphoprotein [cytosol]
   Genes: PRKCZ

94. (No24) (HMR_9577No24)
   pmet_HMR_9577 [cytosol] + 1.7361 prot_Q13464 [extracellular] -> ADP [cytosol] + phosphoprotein [cytosol]
   Genes: ROCK1

95. (No25) (HMR_9577No25)
   pmet_HMR_9577 [cytosol] + 1.7361 prot_O15021 [extracellular] -> ADP [cytosol] + phosphoprotein [cytosol]
   Genes: MAST4

96. (No26) (HMR_9577No26)
   pmet_HMR_9577 [cytosol] + 0.00028345 prot_Q16659 [extracellular] -> ADP [cytosol] + phosphoprotein [cytosol]
   Genes: MAPK6

97. (No27) (HMR_9577No27)
   5.291e-05 prot_Q96S53 [extracellular] + pmet_HMR_9577 [cytosol] -> ADP [cytosol] + phosphoprotein [cytosol]
   Genes: TESK2

98. (No28) (HMR_9577No28)
   pmet_HMR_9577 [cytosol] + 1.7361 prot_P19784 [extracellular] -> ADP [cytosol] + phosphoprotein [cytosol]
   Genes: CSNK2A2

99. (No29) (HMR_9577No29)
   pmet_HMR_9577 [cytosol] + 1.7361 prot_O95819 [extracellular] -> ADP [cytosol] + phosphoprotein [cytosol]
   Genes: MAP4K4

100. (No30) (HMR_9577No30)
   pmet_HMR_9577 [cytosol] + 1.4172e-05 prot_P17612 [extracellular] -> ADP [cytosol] + phosphoprotein [cytosol]
   Genes: PRKACA

101. (No31) (HMR_9577No31)
   pmet_HMR_9577 [cytosol] + 1.7361 prot_Q15772 [extracellular] -> ADP [cytosol] + phosphoprotein [cytosol]
   Genes: SPEG

102. (No32) (HMR_9577No32)
   pmet_HMR_9577 [cytosol] + 1.7361 prot_Q7KZI7 [extracellular] -> ADP [cytosol] + phosphoprotein [cytosol]
   Genes: MARK2

103. (No33) (HMR_9577No33)
   pmet_HMR_9577 [cytosol] + 1.7361 prot_O94804 [extracellular] -> ADP [cytosol] + phosphoprotein [cytosol]
   Genes: STK10

104. (No34) (HMR_9577No34)
   pmet_HMR_9577 [cytosol] + 0.0010684 prot_O43283 [extracellular] -> ADP [cytosol] + phosphoprotein [cytosol]
   Genes: MAP3K13

105. (No35) (HMR_9577No35)
   pmet_HMR_9577 [cytosol] + 1.7361 prot_O60285 [extracellular] -> ADP [cytosol] + phosphoprotein [cytosol]
   Genes: NUAK1

106. (No36) (HMR_9577No36)
   pmet_HMR_9577 [cytosol] + 1.7361 prot_P27448 [extracellular] -> ADP [cytosol] + phosphoprotein [cytosol]
   Genes: MARK3

107. (No37) (HMR_9577No37)
   0.003268 prot_O14733 [extracellular] + pmet_HMR_9577 [cytosol] -> ADP [cytosol] + phosphoprotein [cytosol]
   Genes: MAP2K7

108. (No38) (HMR_9577No38)
   pmet_HMR_9577 [cytosol] + 1.7361 prot_P10398 [extracellular] -> ADP [cytosol] + phosphoprotein [cytosol]
   Genes: ARAF

109. (No39) (HMR_9577No39)
   pmet_HMR_9577 [cytosol] + 1.7361 prot_Q9BUB5 [extracellular] -> ADP [cytosol] + phosphoprotein [cytosol]
   Genes: MKNK1

110. (No40) (HMR_9577No40)
   pmet_HMR_9577 [cytosol] + 0.00099206 prot_Q9UQ07 [extracellular] -> ADP [cytosol] + phosphoprotein [cytosol]
   Genes: MOK

111. (No41) (HMR_9577No41)
   pmet_HMR_9577 [cytosol] + 1.7361 prot_O94768 [extracellular] -> ADP [cytosol] + phosphoprotein [cytosol]
   Genes: STK17B

112. (No42) (HMR_9577No42)
   pmet_HMR_9577 [cytosol] + 0.0010684 prot_Q9Y6R4 [extracellular] -> ADP [cytosol] + phosphoprotein [cytosol]
   Genes: MAP3K4

113. (No43) (HMR_9577No43)
   pmet_HMR_9577 [cytosol] + 1.7361 prot_Q6P0Q8 [extracellular] -> ADP [cytosol] + phosphoprotein [cytosol]
   Genes: MAST2

114. (No44) (HMR_9577No44)
   pmet_HMR_9577 [cytosol] + 1.7361 prot_Q9BQI3 [extracellular] -> ADP [cytosol] + phosphoprotein [cytosol]
   Genes: EIF2AK1

115. (No45) (HMR_9577No45)
   pmet_HMR_9577 [cytosol] + 0.00028345 prot_Q9UBE8 [extracellular] -> ADP [cytosol] + phosphoprotein [cytosol]
   Genes: NLK

116. (No46) (HMR_9577No46)
   pmet_HMR_9577 [cytosol] + 1.7361 prot_O14965 [extracellular] -> ADP [cytosol] + phosphoprotein [cytosol]
   Genes: AURKA

117. (No47) (HMR_9577No47)
   pmet_HMR_9577 [cytosol] + 1.7361 prot_Q8IW41 [extracellular] -> ADP [cytosol] + phosphoprotein [cytosol]
   Genes: MAPKAPK5

118. (No48) (HMR_9577No48)
   pmet_HMR_9577 [cytosol] + 0.0010684 prot_Q9NYL2 [extracellular] -> ADP [cytosol] + phosphoprotein [cytosol]
   Genes: MAP3K20

119. (No49) (HMR_9577No49)
   pmet_HMR_9577 [cytosol] + 1.7361 prot_Q96QT4 [extracellular] -> ADP [cytosol] + phosphoprotein [cytosol]
   Genes: TRPM7

120. (No50) (HMR_9577No50)
   pmet_HMR_9577 [cytosol] + 0.0010684 prot_Q13233 [extracellular] -> ADP [cytosol] + phosphoprotein [cytosol]
   Genes: MAP3K1

121. (No51) (HMR_9577No51)
   pmet_HMR_9577 [cytosol] + 1.7361 prot_Q96SB4 [extracellular] -> ADP [cytosol] + phosphoprotein [cytosol]
   Genes: SRPK1

122. (No52) (HMR_9577No52)
   pmet_HMR_9577 [cytosol] + 1.7361 prot_O00311 [extracellular] -> ADP [cytosol] + phosphoprotein [cytosol]
   Genes: CDC7

123. (No53) (HMR_9577No53)
   pmet_HMR_9577 [cytosol] + 1.7361 prot_O60307 [extracellular] -> ADP [cytosol] + phosphoprotein [cytosol]
   Genes: MAST3

124. (No54) (HMR_9577No54)
   pmet_HMR_9577 [cytosol] + 1.7361 prot_Q9HBH9 [extracellular] -> ADP [cytosol] + phosphoprotein [cytosol]
   Genes: MKNK2

125. (No55) (HMR_9577No55)
   pmet_HMR_9577 [cytosol] + 0.00028345 prot_P28482 [extracellular] -> ADP [cytosol] + phosphoprotein [cytosol]
   Genes: MAPK1

126. (No56) (HMR_9577No56)
   pmet_HMR_9577 [cytosol] + 0.00099206 prot_Q00532 [extracellular] -> ADP [cytosol] + phosphoprotein [cytosol]
   Genes: CDKL1

127. (No57) (HMR_9577No57)
   pmet_HMR_9577 [cytosol] + 1.7361 prot_Q99986 [extracellular] -> ADP [cytosol] + phosphoprotein [cytosol]
   Genes: VRK1

128. (No58) (HMR_9577No58)
   pmet_HMR_9577 [cytosol] + 1.7361 prot_Q9HBY8 [extracellular] -> ADP [cytosol] + phosphoprotein [cytosol]
   Genes: SGK2

129. (No59) (HMR_9577No59)
   pmet_HMR_9577 [cytosol] + 1.7361 prot_Q13043 [extracellular] -> ADP [cytosol] + phosphoprotein [cytosol]
   Genes: STK4

130. (No60) (HMR_9577No60)
   pmet_HMR_9577 [cytosol] + 1.7361 prot_P68400 [extracellular] -> ADP [cytosol] + phosphoprotein [cytosol]
   Genes: CSNK2A1

131. (No61) (HMR_9577No61)
   pmet_HMR_9577 [cytosol] + 1.7361 prot_O14730 [extracellular] -> ADP [cytosol] + phosphoprotein [cytosol]
   Genes: RIOK3

132. (No62) (HMR_9577No62)
   pmet_HMR_9577 [cytosol] + 1.7361 prot_Q9P1W9 [extracellular] -> ADP [cytosol] + phosphoprotein [cytosol]
   Genes: PIM2

133. (No63) (HMR_9577No63)
   pmet_HMR_9577 [cytosol] + 0.00099206 prot_Q00536 [extracellular] -> ADP [cytosol] + phosphoprotein [cytosol]
   Genes: CDK16

134. (No64) (HMR_9577No64)
   pmet_HMR_9577 [cytosol] + 1.7361 prot_Q9Y6E0 [extracellular] -> ADP [cytosol] + phosphoprotein [cytosol]
   Genes: STK24

135. (No65) (HMR_9577No65)
   pmet_HMR_9577 [cytosol] + 0.00028345 prot_P27361 [extracellular] -> ADP [cytosol] + phosphoprotein [cytosol]
   Genes: MAPK3

136. (No66) (HMR_9577No66)
   pmet_HMR_9577 [cytosol] + 1.7361 prot_Q96BR1 [extracellular] -> ADP [cytosol] + phosphoprotein [cytosol]
   Genes: SGK3

137. (No67) (HMR_9577No67)
   pmet_HMR_9577 [cytosol] + 5.0505e-06 prot_O43353 [extracellular] -> ADP [cytosol] + phosphoprotein [cytosol]
   Genes: RIPK2

138. (No68) (HMR_9577No68)
   pmet_HMR_9577 [cytosol] + 2.8058e-05 prot_O14920 [extracellular] -> ADP [cytosol] + phosphoprotein [cytosol]
   Genes: IKBKB

139. (No69) (HMR_9577No69)
   pmet_HMR_9577 [cytosol] + 1.7361 prot_Q13188 [extracellular] -> ADP [cytosol] + phosphoprotein [cytosol]
   Genes: STK3

140. (No70) (HMR_9577No70)
   pmet_HMR_9577 [cytosol] + 1.7361 prot_Q09013 [extracellular] -> ADP [cytosol] + phosphoprotein [cytosol]
   Genes: DMPK

141. (No71) (HMR_9577No71)
   pmet_HMR_9577 [cytosol] + 2.1368e-06 prot_Q8IV63 [extracellular] -> ADP [cytosol] + phosphoprotein [cytosol]
   Genes: VRK3

142. (No72) (HMR_9577No72)
   5.291e-05 prot_Q9Y463 [extracellular] + pmet_HMR_9577 [cytosol] -> ADP [cytosol] + phosphoprotein [cytosol]
   Genes: DYRK1B

143. (No73) (HMR_9577No73)
   pmet_HMR_9577 [cytosol] + 1.7361 prot_P31751 [extracellular] -> ADP [cytosol] + phosphoprotein [cytosol]
   Genes: AKT2

144. (No74) (HMR_9577No74)
   pmet_HMR_9577 [cytosol] + 2.8058e-05 prot_Q9BZL6 [extracellular] -> ADP [cytosol] + phosphoprotein [cytosol]
   Genes: PRKD2

145. (No75) (HMR_9577No75)
   pmet_HMR_9577 [cytosol] + 1.7361 prot_Q9Y2H9 [extracellular] -> ADP [cytosol] + phosphoprotein [cytosol]
   Genes: MAST1

146. (No76) (HMR_9577No76)
   pmet_HMR_9577 [cytosol] + 0.00099206 prot_Q00534 [extracellular] -> ADP [cytosol] + phosphoprotein [cytosol]
   Genes: CDK6

147. (No77) (HMR_9577No77)
   pmet_HMR_9577 [cytosol] + 2.1368e-06 prot_Q9UGJ0 [extracellular] -> ADP [cytosol] + phosphoprotein [cytosol]
   Genes: PRKAG2

148. (No78) (HMR_9577No78)
   pmet_HMR_9577 [cytosol] + 1.7361 prot_P53667 [extracellular] -> ADP [cytosol] + phosphoprotein [cytosol]
   Genes: LIMK1

149. (No79) (HMR_9577No79)
   pmet_HMR_9577 [cytosol] + 2.8058e-05 prot_P36897 [extracellular] -> ADP [cytosol] + phosphoprotein [cytosol]
   Genes: TGFBR1

150. (No80) (HMR_9577No80)
   5.291e-05 prot_Q15569 [extracellular] + pmet_HMR_9577 [cytosol] -> ADP [cytosol] + phosphoprotein [cytosol]
   Genes: TESK1

151. (No81) (HMR_9577No81)
   pmet_HMR_9577 [cytosol] + 0.00028345 prot_P45983 [extracellular] -> ADP [cytosol] + phosphoprotein [cytosol]
   Genes: MAPK8

152. (No82) (HMR_9577No82)
   pmet_HMR_9577 [cytosol] + 2.8058e-05 prot_P36894 [extracellular] -> ADP [cytosol] + phosphoprotein [cytosol]
   Genes: BMPR1A

153. (No83) (HMR_9577No83)
   pmet_HMR_9577 [cytosol] + 0.0010684 prot_P41279 [extracellular] -> ADP [cytosol] + phosphoprotein [cytosol]
   Genes: MAP3K8

154. (No84) (HMR_9577No84)
   pmet_HMR_9577 [cytosol] + 1.7361 prot_P23443 [extracellular] -> ADP [cytosol] + phosphoprotein [cytosol]
   Genes: RPS6KB1

155. (No85) (HMR_9577No85)
   pmet_HMR_9577 [cytosol] + 2.1368e-06 prot_P10644 [extracellular] -> ADP [cytosol] + phosphoprotein [cytosol]
   Genes: PRKAR1A

156. (No86) (HMR_9577No86)
   0.003268 prot_P52564 [extracellular] + pmet_HMR_9577 [cytosol] -> ADP [cytosol] + phosphoprotein [cytosol]
   Genes: MAP2K6

157. (No87) (HMR_9577No87)
   pmet_HMR_9577 [cytosol] + 1.7361 prot_Q9H422 [extracellular] -> ADP [cytosol] + phosphoprotein [cytosol]
   Genes: HIPK3

158. (No88) (HMR_9577No88)
   pmet_HMR_9577 [cytosol] + 2.8058e-05 prot_Q96RR4 [extracellular] -> ADP [cytosol] + phosphoprotein [cytosol]
   Genes: CAMKK2

159. (No89) (HMR_9577No89)
   pmet_HMR_9577 [cytosol] + 0.00028345 prot_Q16539 [extracellular] -> ADP [cytosol] + phosphoprotein [cytosol]
   Genes: MAPK14

160. (No90) (HMR_9577No90)
   pmet_HMR_9577 [cytosol] + 1.7361 prot_Q15208 [extracellular] -> ADP [cytosol] + phosphoprotein [cytosol]
   Genes: STK38

161. (No91) (HMR_9577No91)
   pmet_HMR_9577 [cytosol] + 1.7361 prot_Q9UPZ9 [extracellular] -> ADP [cytosol] + phosphoprotein [cytosol]
   Genes: CILK1

162. (No92) (HMR_9577No92)
   pmet_HMR_9577 [cytosol] + 1.7361 prot_Q13523 [extracellular] -> ADP [cytosol] + phosphoprotein [cytosol]
   Genes: PRP4K

163. (No93) (HMR_9577No93)
   5.291e-05 prot_P33981 [extracellular] + pmet_HMR_9577 [cytosol] -> ADP [cytosol] + phosphoprotein [cytosol]
   Genes: TTK

164. (No94) (HMR_9577No94)
   pmet_HMR_9577 [cytosol] + 2.1368e-06 prot_Q9Y5P4 [extracellular] -> ADP [cytosol] + phosphoprotein [cytosol]
   Genes: CERT1

165. (No95) (HMR_9577No95)
   5.291e-05 prot_Q9HAZ1 [extracellular] + pmet_HMR_9577 [cytosol] -> ADP [cytosol] + phosphoprotein [cytosol]
   Genes: CLK4

166. (No96) (HMR_9577No96)
   pmet_HMR_9577 [cytosol] + 1.7361 prot_P48729 [extracellular] -> ADP [cytosol] + phosphoprotein [cytosol]
   Genes: CSNK1A1

167. (No97) (HMR_9577No97)
   pmet_HMR_9577 [cytosol] + 2.1368e-06 prot_P13861 [extracellular] -> ADP [cytosol] + phosphoprotein [cytosol]
   Genes: PRKAR2A

168. (No98) (HMR_9577No98)
   pmet_HMR_9577 [cytosol] + 1.7361 prot_Q16644 [extracellular] -> ADP [cytosol] + phosphoprotein [cytosol]
   Genes: MAPKAPK3

169. (No99) (HMR_9577No99)
   pmet_HMR_9577 [cytosol] + 2.8058e-05 prot_Q13705 [extracellular] -> ADP [cytosol] + phosphoprotein [cytosol]
   Genes: ACVR2B